Pathway: Cysteine and methionine metabolism - Oceaniradius stylonematis
KEGG pathway ost00270
Organism: Oceaniradius stylonematis (Prokaryotes > Bacteria > Alphaproteobacteria > Oceaniradius)
Genes are placed on KEGG's reference pathway by orthology. The organism may not use every step.
Class: Metabolism > Amino acid metabolism

## Methionine biosynthesis, aspartate => homoserine => methionine (module M00017, partly present)
1) L-Aspartate => 4-Phospho-L-aspartate. ATP + L-Aspartate <=> ADP + 4-Phospho-L-aspartate (R00480, EC 2.7.2.4). Catalysed by aspartate kinase: ABWH87_15650.
2) 4-Phospho-L-aspartate => L-Aspartate 4-semialdehyde. L-Aspartate 4-semialdehyde + Orthophosphate + NADP+ <=> 4-Phospho-L-aspartate + NADPH + H+ (R02291, EC 1.2.1.11). Catalysed by aspartate-semialdehyde dehydrogenase: ABWH87_17370.
3) L-Aspartate 4-semialdehyde <=> L-Homoserine. L-Homoserine + NAD+ <=> L-Aspartate 4-semialdehyde + NADH + H+ (R01773, EC 1.1.1.3). Catalysed by homoserine dehydrogenase: ABWH87_08365. Alternatively: L-Homoserine + NADP+ <=> L-Aspartate 4-semialdehyde + NADPH + H+ (R01775, EC 1.1.1.3). Catalysed by homoserine dehydrogenase: ABWH87_08365.
4) L-Homoserine <=> O-Succinyl-L-homoserine. Succinyl-CoA + L-Homoserine <=> CoA + O-Succinyl-L-homoserine (R01777, EC 2.3.1.46). Catalysed by homoserine O-succinyltransferase/O-acetyltransferase: metA (ABWH87_15695).
5) O-Succinyl-L-homoserine => L-Cystathionine. Reaction R03260. No gene is listed for this step.
6) From the product of step 3: L-Homoserine => O-Phospho-L-homoserine. Reaction R01771. No gene is listed for this step.
7) O-Phospho-L-homoserine => L-Cystathionine. Reaction R13363. No gene is listed for this step.
8) L-Cystathionine => L-Homocysteine. L-Cystathionine + H2O <=> L-Homocysteine + Ammonia + Pyruvate (R01286, EC 4.4.1.13). Catalysed by cysteine-S-conjugate beta-lyase: ABWH87_07620.
9) L-Homocysteine => L-Methionine. 5-Methyltetrahydrofolate + L-Homocysteine <=> Tetrahydrofolate + L-Methionine (R00946, EC 2.1.1.13). Catalysed by 5-methyltetrahydrofolate--homocysteine methyltransferase: bmt (ABWH87_03245), ABWH87_11680. Alternatively: 5-Methyltetrahydropteroyltri-L-glutamate + L-Homocysteine <=> Tetrahydropteroyltri-L-glutamate + L-Methionine (R04405, EC 2.1.1.14). Catalysed by 5-methyltetrahydropteroyltriglutamate--homocysteine methyltransferase: ABWH87_10440.

## Methionine degradation (module M00035, partly present)
1) L-Methionine => S-Adenosyl-L-methionine. Orthophosphate + Diphosphate + S-Adenosyl-L-methionine <=> ATP + L-Methionine + H2O (R00177, EC 2.5.1.6). Catalysed by S-adenosylmethionine synthetase: metK (ABWH87_02155).
2) S-Adenosyl-L-methionine => S-Adenosyl-L-homocysteine. S-Adenosyl-L-methionine + DNA cytosine <=> S-Adenosyl-L-homocysteine + 5-Methylcytosine in DNA (R04858, EC 2.1.1.37). Catalysed by DNA (cytosine-5)-methyltransferase 1: dcm (ABWH87_12555).
3) S-Adenosyl-L-homocysteine => L-Homocysteine. S-Adenosyl-L-homocysteine + H2O <=> Adenosine + L-Homocysteine (R00192, EC 3.13.2.1). Catalysed by adenosylhomocysteinase: ahcY (ABWH87_00095).
4) L-Serine + L-Homocysteine => L-Cystathionine. Reaction R01290. No gene is listed for this step.

## Further reactions
- 5'-Methylthioadenosine => 5-Methylthio-D-ribose. 5'-Methylthioadenosine + H2O <=> Adenine + 5-Methylthio-D-ribose (R01401, EC 3.2.2.9). Catalysed by adenosylhomocysteine nucleosidase: ABWH87_02685.
- 5-Methylthio-D-ribose => S-Methyl-5-thio-D-ribose 1-phosphate. ATP + 5-Methylthio-D-ribose <=> ADP + S-Methyl-5-thio-D-ribose 1-phosphate (R04143, EC 2.7.1.100). Catalysed by 5-methylthioribose kinase: mtnK (ABWH87_10510).
- 5'-Methylthioadenosine => S-Methyl-5-thio-D-ribose 1-phosphate. 5'-Methylthioadenosine + Orthophosphate <=> Adenine + S-Methyl-5-thio-D-ribose 1-phosphate (R01402, EC 2.4.2.28). Catalysed by purine-nucleoside/S-methyl-5'-thioadenosine phosphorylase / adenosine deaminase: pgeF (ABWH87_12650).
- S-Methyl-5-thio-D-ribose 1-phosphate <=> S-Methyl-5-thio-D-ribulose 1-phosphate (R04420, EC 5.3.1.23). Catalysed by methylthioribose-1-phosphate isomerase: mtnA (ABWH87_10505).
- S-Adenosyl-L-homocysteine => S-Ribosyl-L-homocysteine. S-Adenosyl-L-homocysteine + H2O <=> S-Ribosyl-L-homocysteine + Adenine (R00194, EC 3.2.2.9). Catalysed by adenosylhomocysteine nucleosidase: ABWH87_02685.
- L-Serine <=> O-Acetyl-L-serine. L-Serine + Acetyl-CoA <=> O-Acetyl-L-serine + CoA (R00586, EC 2.3.1.30). Catalysed by serine O-acetyltransferase: cysE (ABWH87_07665).
- Methanethiol => L-Methionine. O-Acetyl-L-homoserine + Methanethiol <=> L-Methionine + Acetate (R00651, EC 2.5.1.49). Catalysed by O-acetylhomoserine (thiol)-lyase: ABWH87_05720.
- S-Methyl-5-thio-D-ribulose 1-phosphate <=> S-Methyl-1-thio-D-xylulose 5-phosphate (R12718, EC 5.3.3.23). Catalysed by S-methyl-5-thioribulose 1-phosphate isomerase: ABWH87_10535.
- L-Homoserine => O-Acetyl-L-homoserine. Acetyl-CoA + L-Homoserine <=> CoA + O-Acetyl-L-homoserine (R01776, EC 2.3.1.31). Catalysed by homoserine O-succinyltransferase/O-acetyltransferase: metA.
- O-Acetyl-L-homoserine => L-Homocysteine. O-Acetyl-L-homoserine + Hydrogen sulfide <=> L-Homocysteine + Acetate (R01287, EC 2.5.1.49). Catalysed by O-acetylhomoserine (thiol)-lyase: ABWH87_05720.
- O-Acetyl-L-homoserine => L-Homocysteine. O-Acetyl-L-homoserine + Thiosulfate + Thioredoxin + H+ <=> L-Homocysteine + Sulfite + Thioredoxin disulfide + Acetate (R02026). Catalysed by O-acetylhomoserine (thiol)-lyase: ABWH87_05720.
- 2-Oxobutanoate <=> (S)-2-Aminobutanoate. (S)-2-Aminobutanoate + 2-Oxoglutarate <=> 2-Oxobutanoate + L-Glutamate (R10991, EC 2.6.1.42). Catalysed by branched-chain amino acid aminotransferase: ABWH87_04195, ABWH87_12605.
- (S)-2-Aminobutanoate => gamma-L-Glutamyl-L-2-aminobutyrate. ATP + L-Glutamate + (S)-2-Aminobutanoate <=> ADP + Orthophosphate + gamma-L-Glutamyl-L-2-aminobutyrate (R10993, EC 6.3.2.2). Catalysed by glutamate---cysteine ligase: ABWH87_00955.
- gamma-L-Glutamyl-L-2-aminobutyrate => Ophthalmate. ATP + gamma-L-Glutamyl-L-2-aminobutyrate + Glycine <=> ADP + Orthophosphate + Ophthalmate (R10994, EC 6.3.2.3). Catalysed by glutathione synthase: gshB (ABWH87_17955).
- O-Succinyl-L-homoserine => L-Homocysteine. O-Succinyl-L-homoserine + Hydrogen sulfide <=> L-Homocysteine + Succinate (R01288, EC 2.5.1.-). Catalysed by O-succinylhomoserine sulfhydrylase: ABWH87_00325.
- L-Cysteine <=> Pyruvate. L-Cysteine + H2O <=> Hydrogen sulfide + Pyruvate + Ammonia (R00782, EC 4.4.1.13). Catalysed by cysteine-S-conjugate beta-lyase: ABWH87_07620.
- 3-Sulfino-L-alanine => 3-Sulfinylpyruvate. 3-Sulfino-L-alanine + 2-Oxoglutarate <=> 3-Sulfinylpyruvate + L-Glutamate (R02619, EC 2.6.1.1). Catalysed by aspartate aminotransferase: ABWH87_12425.
- Mercaptopyruvate => 3-Mercaptolactate. 3-Mercaptolactate + NAD+ <=> Mercaptopyruvate + NADH + H+ (R03104, EC 1.1.1.27). Catalysed by L-lactate dehydrogenase: ABWH87_06480.
- Mercaptopyruvate => Pyruvate. Mercaptopyruvate + Thioredoxin <=> Hydrogen sulfide + Pyruvate + Thioredoxin disulfide (R03105, EC 2.8.1.2). Catalysed by thiosulfate/3-mercaptopyruvate sulfurtransferase: sseA (ABWH87_06425), ABWH87_17795.
- L-Cysteine <=> Mercaptopyruvate. L-Cysteine + 2-Oxoglutarate <=> Mercaptopyruvate + Glutamate (R00896, EC 2.6.1.1). Catalysed by aspartate aminotransferase: ABWH87_12425.
- L-Cysteate <=> 3-Sulfopyruvate. L-Cysteate + 2-Oxoglutarate <=> 3-Sulfopyruvate + L-Glutamate (R02433, EC 2.6.1.1). Catalysed by aspartate aminotransferase: ABWH87_12425.
- L-Cysteate => HSO3- + Pyruvate. L-Cysteate + H2O <=> Pyruvate + HSO3- + Ammonia (R07634, EC 4.4.1.25). Catalysed by L-cysteate sulfo-lyase: ABWH87_16155.
- L-Cystine => Thiocysteine. L-Cystine + H2O <=> Pyruvate + Ammonia + Thiocysteine (R02408, EC 4.4.1.13). Catalysed by cysteine-S-conjugate beta-lyase: ABWH87_07620.
- L-Serine => Dehydroalanine. L-Serine <=> Dehydroalanine + H2O (R00590, EC 4.3.1.17). Catalysed by L-serine dehydratase: ABWH87_07765.
- O-Phospho-L-serine <=> 3-Phosphonooxypyruvate. O-Phospho-L-serine + 2-Oxoglutarate <=> 3-Phosphonooxypyruvate + L-Glutamate (R04173, EC 2.6.1.52). Catalysed by phosphoserine aminotransferase: ABWH87_13560.
- 3-Phosphonooxypyruvate <=> 3-Phospho-D-glycerate. 3-Phospho-D-glycerate + NAD+ <=> 3-Phosphonooxypyruvate + NADH + H+ (R01513, EC 1.1.1.95). Catalysed by D-3-phosphoglycerate dehydrogenase / 2-oxoglutarate reductase: serA (ABWH87_13555), ABWH87_15210.
- (2R)-3-Sulfolactate <=> 3-Sulfopyruvate. (2R)-3-Sulfolactate + NAD+ <=> 3-Sulfopyruvate + NADH + H+ (R07136, EC 1.1.1.37). Catalysed by malate dehydrogenase: mdh (ABWH87_15895).
- D-Cysteate + H2O <=> Pyruvate + HSO3- + Ammonia (R13759). Catalysed by L-cysteate sulfo-lyase: ABWH87_16155.

## Other genes on the map
- ABWH87_06435: cysteine synthase

## Modules complete in this genome
- Cysteine biosynthesis, serine => cysteine (M00021)
